Phospholipid metabolism in Stagnimonas aquatica

Class: Lipid metabolism. Proteins placed by automatic annotation (unreviewed entries).

Member: acyl phosphate:glycerol-3-phosphate acyltransferase (EC 2.3.1.275). Genes: plsY (ED208_05770, A0A3N0VIY9)
  an acyl phosphate + sn-glycerol 3-phosphate = a 1-acyl-sn-glycero-3-phosphate + phosphate [RHEA:34075]
Member: phosphate acyltransferase (EC 2.3.1.274). Genes: plsX (ED208_12215, A0A3N0V8Q0)
  a fatty acyl-[ACP] + phosphate = an acyl phosphate + holo-[ACP] [RHEA:42292]
